# Inositol phosphate metabolism - Streptomyces sp. NL15-2K
KEGG pathway kbu00562
Organism: Streptomyces sp. NL15-2K (Prokaryotes > Bacteria > Actinomycetota > Streptomyces)
Projected from a reference pathway through KEGG orthologs, so not all of it need apply to this organism.
Class: Metabolism > Carbohydrate metabolism

Reactions
  1D-myo-Inositol 3-phosphate => myo-Inositol. 1D-myo-Inositol 3-phosphate + H2O <=> myo-Inositol + Orthophosphate (R01187, EC 3.1.3.25). Catalysed by myo-inositol-1(or 4)-monophosphatase: Q4V64_39095.
  1-Phosphatidyl-D-myo-inositol => Inositol 1-phosphate. 1-Phosphatidyl-D-myo-inositol + H2O <=> Inositol 1-phosphate + 1,2-Diacyl-sn-glycerol (R03332, EC 3.1.4.3). Catalysed by phospholipase C: Q4V64_06575, Q4V64_46715.
  Inositol 1-phosphate => myo-Inositol. Inositol 1-phosphate + H2O <=> myo-Inositol + Orthophosphate (R01185, EC 3.1.3.25). Catalysed by myo-inositol-1(or 4)-monophosphatase: Q4V64_39095.
  myo-Inositol <=> 2,4,6/3,5-Pentahydroxycyclohexanone. myo-Inositol + NAD+ <=> 2,4,6/3,5-Pentahydroxycyclohexanone + NADH + H+ (R01183, EC 1.1.1.18). Catalysed by myo-inositol 2-dehydrogenase / D-chiro-inositol 1-dehydrogenase: Q4V64_42545, Q4V64_47880, Q4V64_47890, Q4V64_49460.
  2,4,6/3,5-Pentahydroxycyclohexanone <=> 3D-3,5/4-Trihydroxycyclohexane-1,2-dione. 2,4,6/3,5-Pentahydroxycyclohexanone <=> 3D-3,5/4-Trihydroxycyclohexane-1,2-dione + H2O (R02782, EC 4.2.1.44). Catalysed by inosose dehydratase: Q4V64_17940, Q4V64_47875, Q4V64_49470.
  3D-3,5/4-Trihydroxycyclohexane-1,2-dione => 5-Deoxy-D-glucuronate. 3D-3,5/4-Trihydroxycyclohexane-1,2-dione + H2O <=> 5-Deoxy-D-glucuronate (R08603, EC 3.7.1.22). Catalysed by 3D-(3,5/4)-trihydroxycyclohexane-1,2-dione acylhydrolase (decyclizing): iolD (Q4V64_17920), iolD (Q4V64_47840).
  5-Deoxy-D-glucuronate <=> 2-Deoxy-5-keto-D-gluconic acid (R08503, EC 5.3.1.30). Catalysed by 5-deoxy-glucuronate isomerase: iolB (Q4V64_17925), iolB (Q4V64_47845).
  2-Deoxy-5-keto-D-gluconic acid => 2-Deoxy-5-keto-D-gluconic acid 6-phosphate. 2-Deoxy-5-keto-D-gluconic acid + ATP <=> 2-Deoxy-5-keto-D-gluconic acid 6-phosphate + ADP (R05661, EC 2.7.1.92). Catalysed by 5-dehydro-2-deoxygluconokinase: iolC (Q4V64_17935), iolC (Q4V64_47855).
  3-Oxopropanoate => Acetyl-CoA. 3-Oxopropanoate + CoA + NAD+ <=> Acetyl-CoA + CO2 + NADH + H+ (R00705, EC 1.2.1.18, 1.2.1.27). Catalysed by malonate-semialdehyde dehydrogenase (acetylating) / methylmalonate-semialdehyde dehydrogenase: mmsA (Q4V64_17915).
  3-Oxopropanoate => Acetyl-CoA. 3-Oxopropanoate + CoA + NADP+ <=> Acetyl-CoA + CO2 + NADPH + H+ (R00706, EC 1.2.1.18). Catalysed by malonate-semialdehyde dehydrogenase (acetylating) / methylmalonate-semialdehyde dehydrogenase: mmsA.
  Glycerone phosphate => D-Glyceraldehyde 3-phosphate. D-Glyceraldehyde 3-phosphate <=> Glycerone phosphate (R01015, EC 5.3.1.1). Catalysed by triosephosphate isomerase (TIM): tpiA (Q4V64_12150).
  myo-Inositol 4-phosphate => myo-Inositol. myo-Inositol 4-phosphate + H2O <=> myo-Inositol + Orthophosphate (R01186, EC 3.1.3.25). Catalysed by myo-inositol-1(or 4)-monophosphatase: Q4V64_39095.
  Phytic acid => D-myo-Inositol 1,2,4,5,6-pentakisphosphate. Phytic acid + H2O <=> D-myo-Inositol 1,2,4,5,6-pentakisphosphate + Orthophosphate (R03371, EC 3.1.3.8). Catalysed by 3-phytase: Q4V64_35450.
  D-Glucose 6-phosphate <=> 1D-myo-Inositol 3-phosphate (R07324, EC 5.5.1.4). Catalysed by myo-inositol-1-phosphate synthase: Q4V64_25770, Q4V64_46065.
  1D-chiro-Inositol <=> 1-Keto-D-chiro-inositol. 1D-chiro-Inositol + NAD+ <=> 1-Keto-D-chiro-inositol + NADH + H+ (R09951, EC 1.1.1.369). Catalysed by myo-inositol 2-dehydrogenase / D-chiro-inositol 1-dehydrogenase: Q4V64_42545, Q4V64_47880, Q4V64_47890, Q4V64_49460.
